# Cationic antimicrobial peptide (CAMP) resistance - Prescottella equi
KEGG pathway req01503
Organism: Prescottella equi (Prokaryotes > Bacteria > Actinomycetota > Prescottella)
Genes are placed on KEGG's reference pathway by orthology. The organism may not use every step.
Class: Human Diseases > Drug resistance: antimicrobial

Genes:
  cwlM (REQ_47360): N-acetylmuramoyl-L-alanine amidase cwlM [K01448; EC 3.5.1.28]
  REQ_14480: putative serine peptidase [K04771; EC 3.4.21.107]
  REQ_00170: putative peptidyl prolyl isomerase [K03767; EC 5.2.1.8]
